Organism: Streptomyces atratus. Proteins placed by automatic annotation (unreviewed entries).

Sub-pathway: 7,8-dihydroneopterin triphosphate from GTP
Step 1 of 1: GTP cyclohydrolase I (EC 3.5.4.16). Genes: folE (SAMN02787144_101459, A0A1K2DHF0)
  GTP + H2O = 7,8-dihydroneopterin 3'-triphosphate + formate + H(+) [RHEA:17473]

Pathway: 7,8-dihydroneopterin triphosphate biosynthesis (cofactor biosynthesis) in Streptomyces atratus.
